salvianin biosynthesis

Organism: Arabidopsis lyrata
Source: AlyrataCyc enzyme list, placed on PMN pathways by enzyme name (computationally predicted pathway/genome database)

Identifier: PWY-5268
Pathway class: Anthocyanin Biosynthesis
Part of: superpathway of anthocyanin biosynthesis (from pelargonidin 3-O-glucoside)
Linked pathways: pelargonidin-3-O-β-D-glucoside -> anthocyanin biosynthesis
Evidence in the reference record: computational

Summary (from the reference record of this pathway):
General background: Polyacylated anthocyanins are widespread among flowering plants as exemplified by salvianin (this pathway) and malonylshisonin (shisonin biosynthesis) found in Labiatae and cyanidin 3-O-(3'',6''-O-dimalonyl-β-glucopyranoside) detected in the Asteraceae. Salvianin, the predominant anthocyanin causing the scarlet flower coloration of Salvia splendens has two malonyl groups linked to the 4" and 6"-hydroxyl groups of the 5-glucosyl moiety [PMID 11809447]. Its biosynthesis represents a species-specific variety of the decoration of pelargonin (compare pelargonidin conjugates biosynthesis) that involves glucosylation and aromatic and aliphatic acylation to increase stability, solubility and color variation of the chromophoric anthocyanins [PMID 10066805] [PMID 10845463]. The varying flower coloration of Salvia has been investigated and found to be dependent on the distribution of anthocyanins, more precisely the backbone compounds that formed those anthocyanins. Red to pink-coloured flowers contained pelargonidin derived anthocyanins whereas blue and violet flowers were composed of delphinidin and cyanidin building blocks, respectively [PMID 11809447]. About the pathway: Pelargonidin 3-O-β-D-glucoside represents the starting compound that is stepwise converted into bisdemalonylsalvianin, the precursor for the aliphatic acylation with malonyl-CoA. Those reactions involve 5-O-glucosylation [PMID 10066805] and 3-aromatic acylation with caffeic acid [PMID 10845463] which may proceed via two parallel pathway branches. The exact metabolic succession is not known and possibly will depend on the species involved. Bisdemalonylsalvianin is further malonylated twice on its 5-O-glucosidic moiety which is carried out by two different regio-specific malonyltransferases [PMID 11598135] [PMID 15165190]. Both acyltransferases belong to the BAHD group [PMID 16616872] that constitutes a large family of acyl CoA-utilizing enzymes of high catalytic versatility which often includes numerous homologs of unknown biochemical functions [PMID 10712525]. Although acetyltransferases show low similarities with each other they possess highly conserved sequences indicating the evolvement from a common ancestral gene [PMID 9681034]. The reaction mechanism of the first enzyme, i.e. malonyl-CoA: anthocyanin 5-O-glucoside-6'''-O-malonyltransferase (Ss5MaT1) producing monodemalonylsalvianin has been studied in detail revealing a ternary complex mechanism where both substrates and the enzyme must form a complex before catalysis can take place [PMID 12578391]. The second malonylation forming salvianin is catalyzed by malonyl CoA: anthocyanin 5-O-glucoside-4'''-O-malonyltransferase (Ss5MaT2), an enzyme that despite its close substrate similarity evolved from a different branch of the BAHD family [PMID 15165190]. This enzyme is more related to acetyl-CoA:benzylalcohol acetyltransferase (BEAT) and thus differs from Ss5MaT1 associated with the anthocyanin acyltransferase (AAT) family.

Steps:
1. pelargonidin-3-O-β-D-glucoside + UDP-α-D-glucose => pelargonidin-3,5-di-O-β-D-glucoside + UDP (EC 2.4.1; RXN-7828)
   no enzyme is linked to this step in the database
2. pelargonidin-3-O-β-D-glucoside + (E)-caffeoyl-CoA => pelargonidin 3-O-β-D-caffeoylglucoside + pelargonidin 3-O-β-D-caffeoylglucoside + coenzyme A (EC 2.3.1; RXN-7997)
   no enzyme is linked to this step in the database
3. UDP-α-D-glucose + pelargonidin 3-O-β-D-caffeoylglucoside => bisdemalonylsalvianin + UDP (EC 2.4.1; RXN-8140)
   no enzyme is linked to this step in the database
4. pelargonidin-3,5-di-O-β-D-glucoside + (E)-caffeoyl-CoA => bisdemalonylsalvianin + coenzyme A (EC 2.3.1; RXN-8138)
   no enzyme is linked to this step in the database
   follows step 1
5. bisdemalonylsalvianin + malonyl-CoA => coenzyme A + monodemalonylsalvianin (EC 2.3.1.172; 2.3.1.172-RXN)
   enzyme: malonyl-CoA:pelargonidin-3-O-(6-caffeoyl-beta-D-glucoside)-5-O-beta-D-glucoside 6-O-malonyltransferase, encoded by AL5G19690
   follows step 3
6. monodemalonylsalvianin + malonyl-CoA => salvianin + coenzyme A (EC 2.3.1.214; RXN-8139)
   enzyme: anthocyanin 5-O-glucoside-4'''-O-malonyltransferase, encoded by AL5G30430, AL8G20140

Genes (3): AL5G19690, AL5G30430, AL8G20140
